Protoheme biosynthesis in Rhodopirellula maiorica SM1

Class: Porphyrin-containing compound metabolism. Proteins placed by automatic annotation (unreviewed entries).

Sub-pathway: protoheme from protoporphyrin-IX
Step 1 of 1: protoporphyrin ferrochelatase (EC 4.98.1.1); coproporphyrin ferrochelatase (EC 4.99.1.9). Genes: hemH (RMSM_05901, M5RDM3)
  heme b + 2 H(+) = protoporphyrin IX + Fe(2+) [RHEA:22584]
  Fe-coproporphyrin III + 2 H(+) = coproporphyrin III + Fe(2+) [RHEA:49572]

Not placed at a step:
Member: coproporphyrinogen III oxidase (coproporphyrin-forming) (EC 1.3.3.15). Genes: RMSM_04364 (M5RH90)
  coproporphyrinogen III + 3 O2 = coproporphyrin III + 3 H2O2 [RHEA:43436]
